MapMan bin: RNA biosynthesis > organelle machinery > RNA polymerase activities > plastid-encoded RNA polymerase (PEP) complex > essential co-factor components > component PAP5/TAC12
Species: Solanum tuberosum
Database: MapMan bin assignment (PLAZA 5.0)
Identifier: 15.6.1.2.2.5
Parent bin: RNA biosynthesis > organelle machinery > RNA polymerase activities > plastid-encoded RNA polymerase (PEP) complex > essential co-factor components

Genes assigned to this bin (1):
- LOC102587072 (protein PLASTID TRANSCRIPTIONALLY ACTIVE 12)
